1206720.4 (emmamglass/ProbioticsAndWomensHealth): fatty acid beta-oxidation II (peroxisome)
Organism: Nocardia aobensis NBRC 100429
3 reactions and 54 genes.
The model file names no subsystems; reactions are grouped by the subsystem or pathway that their identifiers have in BiGG, VMH, KEGG or MetaCyc, so a group may be only a fragment of its pathway.
Identifiers like nno:NONO_c43060 are KEGG genes, often of other species, which seem to stand in for this genome's matching genes.

- O2 + Myristoyl-CoA → (2E)-Tetradecenoyl-CoA + H2O2 in the cytosol. Acyl-Coa Oxidase (EC 1.3.3.6), encoded by nno:NONO_c43060 or nbr:O3I_024075 or cdo:CDOO_09020 or rrz:CS378_12610 or fre:Franean1_4497 or nno:NONO_c43110 or eke:EK0264_09235 or nfr:ERS450000_00671 or rpa:RPA1710 or nno:NONO_c44280 or tbh:Tbon_09115 or nno:NONO_c16700 or nno:NONO_c39370 or rca:Rcas_1889 or rpa:RPA1709 or mmi:MMAR_3982 or rav:AAT18_21735 or nno:NONO_c04570 or rpe:RPE_3823 or rpa:RPA4798 or nno:NONO_c40810 or psee:FRP1_20730 or nno:NONO_c42530 or fal:FRAAL2621 or rha:RHA1_ro10306 or nno:NONO_c31800 or paut:Pdca_33090 or nno:NONO_c23200 or mir:OCQ_28740 or nno:NONO_c48350 or gor:KTR9_0548 or mdu:MDUV_19660 or otk:C6570_01050 or nbr:O3I_019270 or rrt:4535765_00869 or sand:H3309_14440 or nno:NONO_c50960 or bbet:F8237_09150 or gta:BCM27_19030 or amyc:CU254_19360 or rpc:RPC_2197 or tpro:Ga0080559_TMP186 or nno:NONO_c71940 or nno:NONO_c31630 or rpx:Rpdx1_4212.
- O2 + Palmitoyl-CoA → (2E)-Hexadecenoyl-CoA + H2O2 in the cytosol. Acyl-Coa Oxidase (EC 1.3.3.6), encoded by nno:NONO_c43060 or nbr:O3I_024075 or cdo:CDOO_09020 or rrz:CS378_12610 or fre:Franean1_4497 or nno:NONO_c43110 or eke:EK0264_09235 or nfr:ERS450000_00671 or gau:GAU_0440 or rpa:RPA1710 or nno:NONO_c44280 or tbh:Tbon_09115 or nno:NONO_c16700 or nno:NONO_c39370 or rca:Rcas_1889 or rpa:RPA1709 or mmi:MMAR_3982 or rav:AAT18_21735 or nno:NONO_c04570 or rpe:RPE_3823 or rpa:RPA4798 or nno:NONO_c40810 or psee:FRP1_20730 or nno:NONO_c42530 or fal:FRAAL2621 or rha:RHA1_ro10306 or nno:NONO_c31800 or paut:Pdca_33090 or nno:NONO_c23200 or mir:OCQ_28740 or nno:NONO_c48350 or gor:KTR9_0548 or mdu:MDUV_19660 or otk:C6570_01050 or nbr:O3I_019270 or rrt:4535765_00869 or sand:H3309_14440 or nno:NONO_c50960 or bbet:F8237_09150 or gta:BCM27_19030 or amyc:CU254_19360 or rpc:RPC_2197 or tpro:Ga0080559_TMP186 or nno:NONO_c71940 or nno:NONO_c31630 or rpx:Rpdx1_4212.
- O2 + Hexanoyl-CoA → (2E)-Hexenoyl-CoA + H2O2 in the cytosol. Acyl-Coa Oxidase (EC 1.3.3.6), encoded by nno:NONO_c43060 or nbr:O3I_024075 or cdo:CDOO_09020 or rrz:CS378_12610 or fre:Franean1_4497 or nno:NONO_c43110 or sgd:ELQ87_31125 or eke:EK0264_09235 or gps:C427_1949 or nfr:ERS450000_00671 or rpa:RPA1710 or bmb:BruAb1_1314 or nno:NONO_c44280 or tbh:Tbon_09115 or nno:NONO_c16700 or nno:NONO_c39370 or rca:Rcas_1889 or rpa:RPA1709 or mmi:MMAR_3982 or rav:AAT18_21735 or nno:NONO_c04570 or rpe:RPE_3823 or aua:M673_22560 or ctc:CTC_01387 or rpa:RPA4798 or nno:NONO_c40810 or psee:FRP1_20730 or nno:NONO_c42530 or fal:FRAAL2621 or rha:RHA1_ro10306 or nno:NONO_c31800 or paut:Pdca_33090 or nno:NONO_c23200 or reh:H16_B0752 or mir:OCQ_28740 or nno:NONO_c48350 or gor:KTR9_0548 or mdu:MDUV_19660 or otk:C6570_01050 or nbr:O3I_019270 or rrt:4535765_00869 or sand:H3309_14440 or nno:NONO_c50960 or bbet:F8237_09150 or gta:BCM27_19030 or amyc:CU254_19360 or rpc:RPC_2197 or tpro:Ga0080559_TMP186 or nno:NONO_c71940 or vil:CFK37_07720 or nno:NONO_c31630 or ptb:DER53_04220 or rpx:Rpdx1_4212.